5-phospho-alpha-D-ribose 1-diphosphate biosynthesis in Thiopseudomonas denitrificans

Class: Metabolic intermediate biosynthesis. Proteins placed by automatic annotation (unreviewed entries).

Sub-pathway: 5-phospho-alpha-D-ribose 1-diphosphate from D-ribose 5-phosphate (route I)
Step 1 of 1: ribose-phosphate diphosphokinase (EC 2.7.6.1). Genes: prs (DFQ45_103139, A0A4R6U145)
  D-ribose 5-phosphate + ATP = 5-phospho-alpha-D-ribose 1-diphosphate + AMP + H(+) [RHEA:15609]
